A KEGG organism pathway
Organism: Evansella cellulosilytica (Prokaryotes > Bacteria > Bacilli > Evansella)
The steps and any description are KEGG's general ones. This genome's genes are matched to them by orthology.

Genes
- Bcell_0142: preprotein translocase, SecY subunit [K03076]
- Bcell_3455: preprotein translocase, SecY subunit [K03076]
- Bcell_0101: preprotein translocase, SecE subunit [K03073]
- Bcell_3515: preprotein translocase, SecG subunit [K03075]
- Bcell_1502: protein-export membrane protein SecD [K03072]
- Bcell_1503: protein-export membrane protein SecF [K03074]
- Bcell_1495: preprotein translocase, YajC subunit [K03210]
- Bcell_4181: membrane protein insertase, YidC/Oxa1 family [K03217]
- Bcell_4328: membrane protein insertase, YidC/Oxa1 family [K03217]
- Bcell_3588: preprotein translocase, SecA subunit [K03070; EC 7.4.2.8]
- Bcell_2528: signal recognition particle protein [K03106; EC 3.6.5.4]
- ffs (Bcell_R0004): SRP RNA; RNA component of signal recognition particle [K01983]
- Bcell_2530: signal recognition particle-docking protein FtsY [K03110]
- Bcell_1936: twin-arginine translocation protein, TatA/E family subunit [K03116]
- Bcell_1937: Sec-independent protein translocase, TatC subunit [K03118]
- Bcell_0451: signal peptidase I [K03100; EC 3.4.21.89]
- Bcell_2521: signal peptidase I [K03100; EC 3.4.21.89]
- Bcell_1364: signal peptidase I [K03100; EC 3.4.21.89]
- Bcell_0480: lipoprotein signal peptidase [K03101; EC 3.4.23.36]
- Bcell_2574: lipoprotein signal peptidase [K03101; EC 3.4.23.36]
- Bcell_0304: peptidase S26B, signal peptidase [K13280; EC 3.4.21.89]

The pathway described above: Protein export - Evansella cellulosilytica
KEGG pathway bco03060
Class: Genetic Information Processing > Folding, sorting and degradation

The protein export is the active transport of proteins from the cytoplasm to the exterior of the cell, or to the periplasmic compartment in Gram-negative bacteria. The sec dependent pathway is the general protein export system that transports newly synthesized proteins into or across the cell membrane. The translocation channel is formed from a conserved trimeric membrane protein complex, called the Sec61/SecY complex. The twin-arginine translocation (Tat) pathway is another protein transport system that transports folded proteins in bacteria, archaea, and chloroplasts. Many Tat systems comprise three functionally different membrane proteins, TatA, TatB, and TatC, but TatA and TatE seem to have overlapping functions, with TatA having by far the more important role.
